EMBL GEMs Chitinophaga arvensicola DSM 3695: Transport, Inner Membrane
Organism: Chitinophaga arvensicola DSM 3695
123 reactions and 49 genes.
The model file names no subsystems; reactions are grouped by the subsystem or pathway that their identifiers have in BiGG, VMH, KEGG or MetaCyc, so a group may be only a fragment of its pathway.

reaction | equation | compartment | EC | gene rule | PMID
12DGR120tipp: 1,2 diacylglycerol transport via flipping (periplasm to cytoplasm, n-C12:0) | 1,2-Diacyl-sn-glycerol (didodecanoyl, n-C12:0) [periplasm] → 1,2-Diacyl-sn-glycerol (didodecanoyl, n-C12:0) [cytosol] | several | - | - | -
12DGR140tipp: 1,2 diacylglycerol transport via flipping (periplasm to cytoplasm, n-C14:0) | 1,2-Diacyl-sn-glycerol (ditetradecanoyl, n-C14:0) [periplasm] → 1,2-Diacyl-sn-glycerol (ditetradecanoyl, n-C14:0) [cytosol] | several | - | - | -
12DGR141tipp: 1,2 diacylglycerol transport via flipping (periplasm to cytoplasm, n-C14:1) | 1,2-Diacyl-sn-glycerol (ditetradec-7-enoyl, n-C14:1) [periplasm] → 1,2-Diacyl-sn-glycerol (ditetradec-7-enoyl, n-C14:1) [cytosol] | several | - | - | -
12DGR161tipp: 1,2 diacylglycerol transport via flipping (periplasm to cytoplasm, n-C16:1) | 1,2-Diacyl-sn-glycerol (dihexadec-9-enoyl, n-C16:1) [periplasm] → 1,2-Diacyl-sn-glycerol (dihexadec-9-enoyl, n-C16:1) [cytosol] | several | - | - | -
12DGR180tipp: 1,2 diacylglycerol transport via flipping (periplasm to cytoplasm, n-C18:0) | 1,2-Diacyl-sn-glycerol (dioctadecanoyl, n-C18:0) [periplasm] → 1,2-Diacyl-sn-glycerol (dioctadecanoyl, n-C18:0) [cytosol] | several | - | - | -
12DGR181tipp: 1,2 diacylglycerol transport via flipping (periplasm to cytoplasm, n-C18:1) | 1,2-Diacyl-sn-glycerol (dioctadec-11-enoyl, n-C18:1) [periplasm] → 1,2-Diacyl-sn-glycerol (dioctadec-11-enoyl, n-C18:1) [cytosol] | several | - | - | -
2AGPA160tipp: 2-Acyl-sn-glycero-3-phosphatidate (n-C16:0) transporter via facilitated diffusion (periplasm) | 2-hexadecanoyl-sn-glycerol 3-phosphate [periplasm] → 2-hexadecanoyl-sn-glycerol 3-phosphate [cytosol] | several | - | - | -
2AGPE120tipp: 2-Acyl-sn-glycero-3-phosphoethanolamine (n-C12:0) transporter via facilitated diffusion (periplasm) | 2-Acyl-sn-glycero-3-phosphoethanolamine (n-C12:0) [periplasm] → 2-Acyl-sn-glycero-3-phosphoethanolamine (n-C12:0) [cytosol] | several | - | - | -
2AGPE140tipp: 2-Acyl-sn-glycero-3-phosphoethanolamine (n-C14:0) transporter via facilitated diffusion (periplasm) | 2-Acyl-sn-glycero-3-phosphoethanolamine (n-C14:0) [periplasm] → 2-Acyl-sn-glycero-3-phosphoethanolamine (n-C14:0) [cytosol] | several | - | - | -
2AGPE141tipp: 2-Acyl-sn-glycero-3-phosphoethanolamine (n-C14:1) transporter via facilitated diffusion (periplasm) | 2-Acyl-sn-glycero-3-phosphoethanolamine (n-C14:1) [periplasm] → 2-Acyl-sn-glycero-3-phosphoethanolamine (n-C14:1) [cytosol] | several | - | - | -
2AGPE160tipp: 2-Acyl-sn-glycero-3-phosphoethanolamine (n-C16:0) transporter via facilitated diffusion (periplasm) | 2-Acyl-sn-glycero-3-phosphoethanolamine (n-C16:0) [periplasm] → 2-Acyl-sn-glycero-3-phosphoethanolamine (n-C16:0) [cytosol] | several | - | - | -
2AGPE180tipp: 2-Acyl-sn-glycero-3-phosphoethanolamine (n-C18:0) transporter via facilitated diffusion (periplasm) | 2-Acyl-sn-glycero-3-phosphoethanolamine (n-C18:0) [periplasm] → 2-Acyl-sn-glycero-3-phosphoethanolamine (n-C18:0) [cytosol] | several | - | - | -
2AGPG120tipp: 2-Acyl-sn-glycero-3-phosphoglycerol (n-C12:0) transporter via facilitated diffusion (periplasm) | 2-Acyl-sn-glycero-3-phosphoglycerol (n-C12:0) [periplasm] → 2-Acyl-sn-glycero-3-phosphoglycerol (n-C12:0) [cytosol] | several | - | - | -
2AGPG140tipp: 2-Acyl-sn-glycero-3-phosphoglycerol (n-C14:0) transporter via facilitated diffusion (periplasm) | 2-Acyl-sn-glycero-3-phosphoglycerol (n-C14:0) [periplasm] → 2-Acyl-sn-glycero-3-phosphoglycerol (n-C14:0) [cytosol] | several | - | - | -
2AGPG141tipp: 2-Acyl-sn-glycero-3-phosphoglycerol (n-C14:1) transporter via facilitated diffusion (periplasm) | 2-Acyl-sn-glycero-3-phosphoglycerol (n-C14:1) [periplasm] → 2-Acyl-sn-glycero-3-phosphoglycerol (n-C14:1) [cytosol] | several | - | - | -
2AGPG161tipp: 2-Acyl-sn-glycero-3-phosphoglycerol (n-C16:1) transporter via facilitated diffusion (periplasm) | 2-Acyl-sn-glycero-3-phosphoglycerol (n-C16:1) [periplasm] → 2-Acyl-sn-glycero-3-phosphoglycerol (n-C16:1) [cytosol] | several | - | - | -
2AGPG181tipp: 2-Acyl-sn-glycero-3-phosphoglycerol (n-C18:1) transporter via facilitated diffusion (periplasm) | 2-Acyl-sn-glycero-3-phosphoglycerol (n-C18:1) [periplasm] → 2-Acyl-sn-glycero-3-phosphoglycerol (n-C18:1) [cytosol] | several | - | - | -
2DHGLCNkt_tpp: 2DHGLCNkt tpp | H+ [periplasm] + 2-Dehydro-D-gluconate [periplasm] → H+ [cytosol] + 2-Dehydro-D-gluconate [cytosol] | several | - | - | -
3_4DHBZ1t_pp: 3,4DHBZ1t LPAREN pp RPAREN | H+ [periplasm] + 3,4-Dihydroxybenzoate [periplasm] ⇌ H+ [cytosol] + 3,4-Dihydroxybenzoate [cytosol] | several | - | - | -
4HOXPACt2pp: 4 hydroxyphenylacetate transport in via proton symport periplasm | H+ [periplasm] + 4-Hydroxyphenylacetate [periplasm] → H+ [cytosol] + 4-Hydroxyphenylacetate [cytosol] | several | - | WP_089900535.1 | -
5DGLCNt2rpp: 5-Dehydro-D-gluconate transport via proton symport, reversible (periplasm) | 5-Dehydro-D-gluconate [periplasm] + H+ [periplasm] ⇌ 5-Dehydro-D-gluconate [cytosol] + H+ [cytosol] | several | - | WP_089892900.1 | -
ACt2rpp: Acetate reversible transport via proton symport (periplasm) | Acetate [periplasm] + H+ [periplasm] ⇌ Acetate [cytosol] + H+ [cytosol] | several | - | WP_089893539.1 or WP_089903158.1 | -
ACt4pp: Na+/Acetate symport (periplasm) | Acetate [periplasm] + Sodium [periplasm] ⇌ Acetate [cytosol] + Sodium [cytosol] | several | - | WP_089893539.1 | -
ADEt2rpp: Adenine transport via proton symport (reversible) (periplasm) | Adenine [periplasm] + H+ [periplasm] ⇌ Adenine [cytosol] + H+ [cytosol] | several | - | WP_089893221.1 | -
AKGt2rpp: 2-oxoglutarate reversible transport via symport (periplasm) | 2-Oxoglutarate [periplasm] + H+ [periplasm] ⇌ 2-Oxoglutarate [cytosol] + H+ [cytosol] | several | - | WP_089898972.1 | -
ALAALAabcpp: D-alanyl-D-alanine (DalaDala) transport via ABC system (periplasm) | ATP [cytosol] + H2O [cytosol] + D-Alanyl-D-alanine [periplasm] → ADP [cytosol] + D-Alanyl-D-alanine [cytosol] + H+ [cytosol] + Phosphate [cytosol] | several | - | - | -
ARBt3ipp: L-arabinose transport via proton antiport (periplasm) | L-Arabinose [cytosol] + H+ [periplasm] → H+ [cytosol] + L-Arabinose [periplasm] | several | - | WP_089899379.1 or WP_089903874.1 | -
ASO3t4pp: Arsenite transporter via sodium antiport (periplasm) | Arsenite [cytosol] + Sodium [periplasm] → Sodium [cytosol] + Arsenite [periplasm] | several | - | WP_089896509.1 | -
ASPt2_2pp: Aspartate transport via proton symport (2 H) (periplasm) | L-Aspartate [periplasm] + 2 H+ [periplasm] → L-Aspartate [cytosol] + 2 H+ [cytosol] | several | - | WP_089903158.1 or WP_089904078.1 | -
ASPt2_3pp: L-asparate transport via proton symport (3 H) (periplasm) | L-Aspartate [periplasm] + 3 H+ [periplasm] → L-Aspartate [cytosol] + 3 H+ [cytosol] | several | - | WP_089896883.1 | -
ASPt2pp: L-aspartate transport in via proton symport (periplasm) | L-Aspartate [periplasm] + H+ [periplasm] → L-Aspartate [cytosol] + H+ [cytosol] | several | - | WP_089903158.1 | -
BUTt2rpp: Butyrate transport via proton symport, reversible (periplasm) | Butyrate (n-C4:0) [periplasm] + H+ [periplasm] ⇌ Butyrate (n-C4:0) [cytosol] + H+ [cytosol] | several | - | WP_089893539.1 | -
BUTt4pp: Butyrate transport via sodium symport (periplasm) | Butyrate (n-C4:0) [periplasm] + Sodium [periplasm] → Butyrate (n-C4:0) [cytosol] + Sodium [cytosol] | several | - | WP_089893539.1 | -
BZt1pp: Benzoate transport in via proton symport (periplasm) | H+ [periplasm] + Benzoate [periplasm] → H+ [cytosol] + Benzoate [cytosol] | several | - | WP_089903158.1 | -
CO2tpp: CO2 transporter via diffusion (periplasm) | CO2 [periplasm] ⇌ CO2 [cytosol] | several | - | none (spontaneous) | -
CRNt2rpp: L-carnitine outward transport (H+ antiport) | L-Carnitine [periplasm] + H+ [periplasm] ⇌ L-Carnitine [cytosol] + H+ [cytosol] | several | - | WP_089900310.1 | -
DALAt2pp: D-alanine transport in via proton symport (periplasm) | D-Alanine [periplasm] + H+ [periplasm] → D-Alanine [cytosol] + H+ [cytosol] | several | - | - | -
DARBt3ipp: D-arabinose transport via proton antiport (periplasm) | H+ [periplasm] + D Arabinose [cytosol] → H+ [cytosol] + D Arabinose [periplasm] | several | - | WP_089899379.1 or WP_089902512.1 or WP_089903874.1 | -
FEENTER2tpp: Enterochelin transport2 via ABC system periplasm | ATP [cytosol] + Enterochelin [cytosol] + H2O [cytosol] → ADP [cytosol] + H+ [cytosol] + Phosphate [cytosol] + Enterochelin [periplasm] | several | - | WP_089898700.1 or WP_089904195.1 | -
FEENTERtpp: Enterochelin transport (secretion) | Enterochelin [cytosol] + H+ [periplasm] → H+ [cytosol] + Enterochelin [periplasm] | several | - | WP_089900130.1 or WP_089902334.1 | -
FUCtpp: L-fucose transport via proton symport (periplasm) | L-Fucose [periplasm] + H+ [periplasm] ⇌ L-Fucose [cytosol] + H+ [cytosol] | several | - | WP_089894072.1 or WP_089896341.1 | -
FUMt2_2pp: Fumarate transport via proton symport (2 H) (periplasm) | Fumarate [periplasm] + 2 H+ [periplasm] → Fumarate [cytosol] + 2 H+ [cytosol] | several | - | WP_089903158.1 or WP_089904078.1 | -
SUCFUMtpp: Succinate:fumarate antiporter (periplasm) | Succinate [cytosol] + Fumarate [periplasm] ⇌ Fumarate [cytosol] + Succinate [periplasm] | several | - | WP_089896883.1 | -
SUCCt2_2pp: Succinate transport via proton symport (2 H) (periplasm) | 2 H+ [periplasm] + Succinate [periplasm] → 2 H+ [cytosol] + Succinate [cytosol] | several | - | WP_089903158.1 or WP_089904078.1 | -
SUCCt2_3pp: Succintate transport via proton symport (3 H) (periplasm) | 3 H+ [periplasm] + Succinate [periplasm] → 3 H+ [cytosol] + Succinate [cytosol] | several | - | WP_089896883.1 | -
FUMt2_3pp: Fumarate transport via proton symport (3 H) (periplasm) | Fumarate [periplasm] + 3 H+ [periplasm] → Fumarate [cytosol] + 3 H+ [cytosol] | several | - | WP_089896883.1 | -
GALt2pp: D-galactose transport in via proton symport (periplasm) | D-Galactose [periplasm] + H+ [periplasm] → D-Galactose [cytosol] + H+ [cytosol] | several | - | WP_089898291.1 | -
GALURt2rpp: D-galacturonate transport via proton symport, reversible (periplasm) | D-Galacturonate [periplasm] + H+ [periplasm] ⇌ D-Galacturonate [cytosol] + H+ [cytosol] | several | - | WP_089893318.1 | -
GLCNt2rpp: D-gluconate transport via proton symport, reversible (periplasm) | D-Gluconate [periplasm] + H+ [periplasm] ⇌ D-Gluconate [cytosol] + H+ [cytosol] | several | - | WP_089892900.1 or WP_089895569.1 | -
GLCt2pp: D-glucose transport in via proton symport (periplasm) | D-Glucose [periplasm] + H+ [periplasm] → D-Glucose [cytosol] + H+ [cytosol] | several | - | WP_089898291.1 | -
GLCURt2rpp: D-glucuronate transport via proton symport, reversible (periplasm) | D-Glucuronate [periplasm] + H+ [periplasm] ⇌ D-Glucuronate [cytosol] + H+ [cytosol] | several | - | WP_089893318.1 | -
GLUt2rpp: L-glutamate transport via proton symport, reversible (periplasm) | L-Glutamate [periplasm] + H+ [periplasm] ⇌ L-Glutamate [cytosol] + H+ [cytosol] | several | - | WP_089903158.1 | -
GLYCtpp: Glycerol transport via channel (periplasm) | Glycerol [cytosol] ⇌ Glycerol [periplasm] | several | - | none (spontaneous) | -
GTHRDabcpp: Reduced glutathione via ABC system (periplasm) | ATP [cytosol] + H2O [cytosol] + Reduced glutathione [periplasm] → ADP [cytosol] + Reduced glutathione [cytosol] + H+ [cytosol] + Phosphate [cytosol] | several | - | WP_089889726.1 and WP_089897259.1 and WP_089903433.1 and WP_089903981.1 | -
GUAt2pp: Guanine transport in via proton symport (periplasm) | Guanine [periplasm] + H+ [periplasm] → Guanine [cytosol] + H+ [cytosol] | several | - | WP_089893221.1 | -
H2Otpp: H2O transport via diffusion (periplasm) | H2O [periplasm] ⇌ H2O [cytosol] | several | - | WP_089891891.1 (can also be spontaneous) | -
H2St1pp: H2s transport (periplasm) | Hydrogen sulfide [cytosol] → Hydrogen sulfide [periplasm] | several | - | none (spontaneous) | -
HISt2rpp: L-histidine reversible transport via proton symport (periplasm) | H+ [periplasm] + L-Histidine [periplasm] ⇌ H+ [cytosol] + L-Histidine [cytosol] | several | - | WP_089901109.1 | -
HXANt2pp: Hypoxanthine transport in via proton symport (periplasm) | H+ [periplasm] + Hypoxanthine [periplasm] → H+ [cytosol] + Hypoxanthine [cytosol] | several | - | WP_089893221.1 | -
IDONt2rpp: L-idonate transport via proton symport, reversible (periplasm) | H+ [periplasm] + L-Idonate [periplasm] ⇌ H+ [cytosol] + L-Idonate [cytosol] | several | 3.6.3 | WP_089892900.1 | -
INOSTt4pp: Na+/myo-inositol symporter (periplasm) | Myo-Inositol [periplasm] + Sodium [periplasm] → Myo-Inositol [cytosol] + Sodium [cytosol] | several | - | WP_089896475.1 | -
K2L4Aabcpp: KDO(2)-lipid IV A transport via ABC system (periplasm) | ATP [cytosol] + H2O [cytosol] + KDO(2)-lipid IV(A) [cytosol] → ADP [cytosol] + H+ [cytosol] + Phosphate [cytosol] + KDO(2)-lipid IV(A) [periplasm] | several | - | WP_089891681.1 or WP_089897316.1 | -
LALADGLUtpp: L-alanyl-D-glutamate transport in via proton symport (periplasm) | L-alanine-D-glutamate [periplasm] + H+ [periplasm] → L-alanine-D-glutamate [cytosol] + H+ [cytosol] | several | - | WP_089896801.1 or WP_089904025.1 | -
LCTSt3ipp: Lactose transport via proton aniport (periplasm) | Lactose [cytosol] + H+ [periplasm] → H+ [cytosol] + Lactose [periplasm] | several | - | WP_089899379.1 or WP_089903874.1 | -
LYXt2pp: L-Lyxose transport via proton symport (periplasm) | H+ [periplasm] + L-Lyxose [periplasm] → H+ [cytosol] + L-Lyxose [cytosol] | several | - | WP_089903993.1 | -
MEOHtrpp: Methanol reversible transport via diffusion (periplasm) | Methanol [periplasm] ⇌ Methanol [cytosol] | several | - | none (spontaneous) | -
NH4t4pp: Ammonium transport out via K+ antiport (periplasm) | Potassium [cytosol] + Ammonium [periplasm] → Ammonium [cytosol] + Potassium [periplasm] | several | - | WP_089891305.1 | -
OAAt2_2pp: Oxaloacetate transport via proton symport 2 H  periplasm | 2 H+ [periplasm] + Oxaloacetate [periplasm] → 2 H+ [cytosol] + Oxaloacetate [cytosol] | several | - | WP_089889519.1 or WP_089903158.1 or WP_089904078.1 | -
OROTt2_2pp: Orotate transport via proton symport (2 H) (periplasm) | 2 H+ [periplasm] + Orotate [periplasm] → 2 H+ [cytosol] + Orotate [cytosol] | several | - | WP_089903158.1 or WP_089904078.1 | -
OXFOt4pp: Oxalate:Formate antiporter (periplasm) | Formate [cytosol] + Oxalate [periplasm] ⇌ Oxalate [cytosol] + Formate [periplasm] | several | - | - | -
PA120abcpp: Phosphatidate transport via ABC system (n-C12:0, periplasm) | ATP [cytosol] + H2O [cytosol] + 1,2-didodecanoyl-sn-glycerol 3-phosphate [cytosol] → ADP [cytosol] + H+ [cytosol] + Phosphate [cytosol] + 1,2-didodecanoyl-sn-glycerol 3-phosphate [periplasm] | several | - | WP_089891681.1 or WP_089897316.1 | -
PA140abcpp: Phosphatidate transport via ABC system (n-C14:0, periplasm) | ATP [cytosol] + H2O [cytosol] + 1,2-ditetradecanoyl-sn-glycerol 3-phosphate [cytosol] → ADP [cytosol] + H+ [cytosol] + Phosphate [cytosol] + 1,2-ditetradecanoyl-sn-glycerol 3-phosphate [periplasm] | several | - | WP_089891681.1 or WP_089897316.1 | -
PA141abcpp: Phosphatidate transport via ABC system (n-C14:1, periplasm) | ATP [cytosol] + H2O [cytosol] + 1,2-ditetradec-7-enoyl-sn-glycerol 3-phosphate [cytosol] → ADP [cytosol] + H+ [cytosol] + Phosphate [cytosol] + 1,2-ditetradec-7-enoyl-sn-glycerol 3-phosphate [periplasm] | several | - | WP_089891681.1 or WP_089897316.1 | -
PA160abcpp: Phosphatidate transport via ABC system (n-C16:0, periplasm) | ATP [cytosol] + H2O [cytosol] + 1,2-dihexadecanoyl-sn-glycerol 3-phosphate [cytosol] → ADP [cytosol] + H+ [cytosol] + Phosphate [cytosol] + 1,2-dihexadecanoyl-sn-glycerol 3-phosphate [periplasm] | several | - | WP_089891681.1 or WP_089897316.1 | -
PA161abcpp: Phosphatidate transport via ABC system (n-C16:1, periplasm) | ATP [cytosol] + H2O [cytosol] + 1,2-dihexadec-9-enoyl-sn-glycerol 3-phosphate [cytosol] → ADP [cytosol] + H+ [cytosol] + Phosphate [cytosol] + 1,2-dihexadec-9-enoyl-sn-glycerol 3-phosphate [periplasm] | several | - | WP_089891681.1 or WP_089897316.1 | -
PA180abcpp: Phosphatidate transport via ABC system (n-C18:0, periplasm) | ATP [cytosol] + H2O [cytosol] + 1,2-dioctadecanoyl-sn-glycerol 3-phosphate [cytosol] → ADP [cytosol] + H+ [cytosol] + Phosphate [cytosol] + 1,2-dioctadecanoyl-sn-glycerol 3-phosphate [periplasm] | several | - | WP_089891681.1 or WP_089897316.1 | -
PA181abcpp: Phosphatidate transport via ABC system (n-C18:1, periplasm) | ATP [cytosol] + H2O [cytosol] + 1,2-dioctadec-11-enoyl-sn-glycerol 3-phosphate [cytosol] → ADP [cytosol] + H+ [cytosol] + Phosphate [cytosol] + 1,2-dioctadec-11-enoyl-sn-glycerol 3-phosphate [periplasm] | several | - | WP_089891681.1 or WP_089897316.1 | -
PACt3: Phenylacetic acid transport via sodium symport MSF | Sodium [periplasm] + Phenylacetic acid [periplasm] ⇌ Sodium [cytosol] + Phenylacetic acid [cytosol] | several | - | - | -
PE120abcpp: Phosphatidylethanolamine transport via ABC system (n-C12:0, periplasm) | ATP [cytosol] + H2O [cytosol] + Phosphatidylethanolamine (didodecanoyl, n-C12:0) [cytosol] → ADP [cytosol] + H+ [cytosol] + Phosphate [cytosol] + Phosphatidylethanolamine (didodecanoyl, n-C12:0) [periplasm] | several | - | WP_089891681.1 or WP_089897316.1 | -
PE140abcpp: Phosphatidylethanolamine transport via ABC system (n-C14:0, periplasm) | ATP [cytosol] + H2O [cytosol] + Phosphatidylethanolamine (ditetradecanoyl, n-C14:0) [cytosol] → ADP [cytosol] + H+ [cytosol] + Phosphate [cytosol] + Phosphatidylethanolamine (ditetradecanoyl, n-C14:0) [periplasm] | several | - | WP_089891681.1 or WP_089897316.1 | -
PE141abcpp: Phosphatidylethanolamine transport via ABC system (n-C14:1, periplasm) | ATP [cytosol] + H2O [cytosol] + Phosphatidylethanolamine (ditetradec-7-enoyl, n-C14:1) [cytosol] → ADP [cytosol] + H+ [cytosol] + Phosphate [cytosol] + Phosphatidylethanolamine (ditetradec-7-enoyl, n-C14:1) [periplasm] | several | - | WP_089891681.1 or WP_089897316.1 | -
PE160abcpp: Phosphatidylethanolamine transport via ABC system (n-C16:0, periplasm) | ATP [cytosol] + H2O [cytosol] + Phosphatidylethanolamine (dihexadecanoyl, n-C16:0) [cytosol] → ADP [cytosol] + H+ [cytosol] + Phosphate [cytosol] + Phosphatidylethanolamine (dihexadecanoyl, n-C16:0) [periplasm] | several | - | WP_089891681.1 or WP_089897316.1 | -
PE161abcpp: Phosphatidylethanolamine transport via ABC system (n-C16:1, periplasm) | ATP [cytosol] + H2O [cytosol] + Phosphatidylethanolamine (dihexadec-9enoyl, n-C16:1) [cytosol] → ADP [cytosol] + H+ [cytosol] + Phosphate [cytosol] + Phosphatidylethanolamine (dihexadec-9enoyl, n-C16:1) [periplasm] | several | - | WP_089891681.1 or WP_089897316.1 | -
PE180abcpp: Phosphatidylethanolamine transport via ABC system (n-C18:0, periplasm) | ATP [cytosol] + H2O [cytosol] + Phosphatidylethanolamine (dioctadecanoyl, n-C18:0) [cytosol] → ADP [cytosol] + H+ [cytosol] + Phosphate [cytosol] + Phosphatidylethanolamine (dioctadecanoyl, n-C18:0) [periplasm] | several | - | WP_089891681.1 or WP_089897316.1 | -
PE181abcpp: Phosphatidylethanolamine transport via ABC system (n-C18:1, periplasm) | ATP [cytosol] + H2O [cytosol] + Phosphatidylethanolamine (dioctadec-11-enoyl, n-C18:1) [cytosol] → ADP [cytosol] + H+ [cytosol] + Phosphate [cytosol] + Phosphatidylethanolamine (dioctadec-11-enoyl, n-C18:1) [periplasm] | several | - | WP_089891681.1 or WP_089897316.1 | -
PG141abcpp: Phosphatidylglycerol transport via ABC system (n-C14:1, periplasm) | ATP [cytosol] + H2O [cytosol] + Phosphatidylglycerol (ditetradec-7-enoyl, n-C14:1) [cytosol] → ADP [cytosol] + H+ [cytosol] + Phosphate [cytosol] + Phosphatidylglycerol (ditetradec-7-enoyl, n-C14:1) [periplasm] | several | - | WP_089891681.1 or WP_089897316.1 | -
PGP120abcpp: Phosphatidylglycerophosphate transport via ABC system (n-C12:0, periplasm) | ATP [cytosol] + H2O [cytosol] + Phosphatidylglycerophosphate (didodecanoyl, n-C12:0) [cytosol] → ADP [cytosol] + H+ [cytosol] + Phosphate [cytosol] + Phosphatidylglycerophosphate (didodecanoyl, n-C12:0) [periplasm] | several | - | WP_089891681.1 or WP_089897316.1 | -
PGP140abcpp: Phosphatidylglycerophosphate transport via ABC system (n-C14:0, periplasm) | ATP [cytosol] + H2O [cytosol] + Phosphatidylglycerophosphate (ditetradecanoyl, n-C14:0) [cytosol] → ADP [cytosol] + H+ [cytosol] + Phosphate [cytosol] + Phosphatidylglycerophosphate (ditetradecanoyl, n-C14:0) [periplasm] | several | - | WP_089891681.1 or WP_089897316.1 | -
PGP161abcpp: Phosphatidylglycerophosphate transport via ABC system (n-C16:1, periplasm) | ATP [cytosol] + H2O [cytosol] + Phosphatidylglycerophosphate (dihexadec-9-enoyl, n-C16:1) [cytosol] → ADP [cytosol] + H+ [cytosol] + Phosphate [cytosol] + Phosphatidylglycerophosphate (dihexadec-9-enoyl, n-C16:1) [periplasm] | several | - | WP_089891681.1 or WP_089897316.1 | -
PGP181abcpp: Phosphatidylglycerophosphate transport via ABC system (n-C18:1, periplasm) | ATP [cytosol] + H2O [cytosol] + Phosphatidylglycerophosphate (dioctadec-11-enoyl, n-C18:1) [cytosol] → ADP [cytosol] + H+ [cytosol] + Phosphate [cytosol] + Phosphatidylglycerophosphate (dioctadec-11-enoyl, n-C18:1) [periplasm] | several | - | WP_089891681.1 or WP_089897316.1 | -
PHEMEabcpp: Protoheme transport via ABC system (periplasm) | ATP [cytosol] + H2O [cytosol] + Protoheme [cytosol] → ADP [cytosol] + H+ [cytosol] + Phosphate [cytosol] + Protoheme [periplasm] | several | 3.6.3.41 | WP_089893125.1 and WP_089900897.1 and WP_089904340.1 | -
PHEt2rpp: L-phenylalanine reversible transport via proton symport (periplasm) | H+ [periplasm] + L-Phenylalanine [periplasm] ⇌ H+ [cytosol] + L-Phenylalanine [cytosol] | several | - | WP_089899866.1 or WP_089901109.1 | -
PPA_1pp: Inorganic diphosphatase (one proton translocation) (periplasm) | H2O [cytosol] + Diphosphate [cytosol] → 2 Phosphate [cytosol] + H+ [periplasm] | several | 3.6.1.1 | WP_089900744.1 | -
PPAt2pp: H+/Propionate symporter (periplasm) | H+ [periplasm] + Propionate (n-C3:0) [periplasm] → H+ [cytosol] + Propionate (n-C3:0) [cytosol] | several | - | WP_089893539.1 | -
PPAt4pp: Na+/Propionate symporter (periplasm) | Sodium [periplasm] + Propionate (n-C3:0) [periplasm] → Sodium [cytosol] + Propionate (n-C3:0) [cytosol] | several | - | WP_089893539.1 or WP_089896567.1 | -
PPOHt2pp: Propanol transport in via proton symport (periplasm) | H+ [periplasm] + 1-Propanol [periplasm] → H+ [cytosol] + 1-Propanol [cytosol] | several | - | - | -
PROt2rpp: L-proline reversible transport via proton symport (periplasm) | H+ [periplasm] + L-Proline [periplasm] ⇌ H+ [cytosol] + L-Proline [cytosol] | several | - | WP_089900310.1 | -
PROt4pp: Na+/Proline-L symporter (periplasm) | Sodium [periplasm] + L-Proline [periplasm] → Sodium [cytosol] + L-Proline [cytosol] | several | - | WP_089896567.1 | -
PYRt2rpp: Pyruvate reversible transport via proton symport (periplasm) | H+ [periplasm] + Pyruvate [periplasm] ⇌ H+ [cytosol] + Pyruvate [cytosol] | several | - | WP_089893539.1 | -
PYRt4pp: Pyruvate transport via sodium symport | Sodium [periplasm] + Pyruvate [periplasm] → Sodium [cytosol] + Pyruvate [cytosol] | several | - | WP_089893539.1 | -
RMNtpp: L-rhamnose transport via proton symport (periplasm) | H+ [periplasm] + L-Rhamnose [periplasm] → H+ [cytosol] + L-Rhamnose [cytosol] | several | - | WP_089903993.1 | -
SALCHS4abcpp: Salmochelin S4 transport via ABC system periplasm | ATP [cytosol] + H2O [cytosol] + Salmochelin-S4 [cytosol] → ADP [cytosol] + H+ [cytosol] + Phosphate [cytosol] + Salmochelin-S4 [periplasm] | several | - | WP_089898700.1 or WP_089904195.1 | -
SKMt2pp: Shikimate transport in via proton symport (periplasm) | H+ [periplasm] + Shikimate [periplasm] → H+ [cytosol] + Shikimate [cytosol] | several | - | WP_089900310.1 | -
TARTRDtpp: D Tartrate facilitated transport periplasm | D-tartrate [periplasm] ⇌ D-tartrate [cytosol] | several | - | - | -
TARTt2_3pp: D-tartrate transport via proton symport (3 H) (periplasm) | 3 H+ [periplasm] + D-tartrate [periplasm] → 3 H+ [cytosol] + D-tartrate [cytosol] | several | - | WP_089896883.1 | -
TAURabcpp: Taurine transport via ABC system (periplasm) | ATP [cytosol] + H2O [cytosol] + Taurine [periplasm] → ADP [cytosol] + H+ [cytosol] + Phosphate [cytosol] + Taurine [cytosol] | several | 3.6.3.36 | - | -
TRPt2rpp: L-tryptophan reversible transport via proton symport (periplasm) | H+ [periplasm] + L-Tryptophan [periplasm] ⇌ H+ [cytosol] + L-Tryptophan [cytosol] | several | - | WP_089901109.1 | -
TYRt2rpp: L-tyrosine reversible transport via proton symport (periplasm) | H+ [periplasm] + L-Tyrosine [periplasm] ⇌ H+ [cytosol] + L-Tyrosine [cytosol] | several | - | WP_089899866.1 or WP_089901109.1 | -
VALt2rpp: L-valine reversible transport via proton symport (periplasm) | H+ [periplasm] + L-Valine [periplasm] ⇌ H+ [cytosol] + L-Valine [cytosol] | several | - | - | -
XYLt2pp: D-xylose transport in via proton symport (periplasm) | H+ [periplasm] + D-Xylose [periplasm] → H+ [cytosol] + D-Xylose [cytosol] | several | - | WP_089897891.1 | -
ASO4rt2rpp: Arsenate reversible transport via symport (periplasm) | H+ [periplasm] + Arsenate [periplasm] ⇌ Arsenate [cytosol] + H+ [cytosol] | several | - | WP_089892061.1 | -
ASO4t4pp: Arsenate transporter via sodium antiport (periplasm) | Arsenate [cytosol] + Sodium [periplasm] → Sodium [cytosol] + Arsenate [periplasm] | several | - | WP_089896509.1 | -
CRNDt2rpp: D-carnitine outward transport (H+ antiport) | D-Carnitine [periplasm] + H+ [periplasm] ⇌ D-Carnitine [cytosol] + H+ [cytosol] | several | - | WP_089900310.1 | -
CRNt8pp: L-carnitine/D-carnitine antiporter (periplasm) | D-Carnitine [cytosol] + L-Carnitine [periplasm] → L-Carnitine [cytosol] + D-Carnitine [periplasm] | several | - | - | -
INDOLEt2pp: Indole transport via proton symport, irreversible (periplasm) | H+ [cytosol] + Indole [cytosol] → H+ [periplasm] + Indole [periplasm] | several | - | WP_089896587.1 or WP_089899925.1 or WP_089900678.1 or (WP_089896587.1 and WP_089898879.1) or (WP_089898879.1 and WP_089900678.1) or (WP_089894002.1 and WP_089896587.1 and WP_089898879.1) | -
INDOLEt2rpp: Indole transport via proton symport, reversible (periplasm) | H+ [periplasm] + Indole [periplasm] ⇌ H+ [cytosol] + Indole [cytosol] | several | - | - | -
MALt2_2pp: Malate transport via proton symport (2 H) (periplasm) | 2 H+ [periplasm] + L-Malate [periplasm] → 2 H+ [cytosol] + L-Malate [cytosol] | several | - | WP_089903158.1 or WP_089904078.1 | -
MALt3pp: L-malate transport out via proton antiport (periplasm) | L-Malate [cytosol] + H+ [periplasm] → H+ [cytosol] + L-Malate [periplasm] | several | - | - | -
MALt2_3pp: Malate transport via proton symport (3 H) (periplasm) | 3 H+ [periplasm] + L-Malate [periplasm] → 3 H+ [cytosol] + L-Malate [cytosol] | several | - | WP_089896883.1 | -
MELIBt2pp: Melibiose transport in via symport (periplasm) | H+ [periplasm] + Melibiose [periplasm] → H+ [cytosol] + Melibiose [cytosol] | several | - | - | -
MELIBt3ipp: Melibiose transport in via antiport (periplasm) | Melibiose [cytosol] + H+ [periplasm] → H+ [cytosol] + Melibiose [periplasm] | several | - | WP_089899379.1 or WP_089903874.1 | -
THRt2pp: L-threonine efflux transport via proton antiport (periplasm) | L-Threonine [cytosol] + H+ [periplasm] → H+ [cytosol] + L-Threonine [periplasm] | several | - | WP_089889519.1 | -
THRt2rpp: L-threonine reversible transport via proton symport (periplasm) | H+ [periplasm] + L-Threonine [periplasm] ⇌ H+ [cytosol] + L-Threonine [cytosol] | several | - | - | -

Genes: WP_089900535.1, WP_089892900.1, WP_089893539.1, WP_089903158.1, WP_089893221.1, WP_089898972.1, WP_089899379.1, WP_089903874.1, WP_089896509.1, WP_089892061.1, WP_089904078.1, WP_089896883.1, WP_089900310.1, WP_089902512.1, WP_089898700.1, WP_089904195.1, WP_089900130.1, WP_089902334.1, WP_089894072.1, WP_089896341.1, WP_089898291.1, WP_089893318.1, WP_089895569.1, WP_089889726.1, WP_089897259.1, WP_089903433.1, WP_089903981.1, WP_089891891.1, WP_089901109.1, WP_089896587.1, WP_089899925.1, WP_089900678.1, WP_089898879.1, WP_089894002.1, WP_089896475.1, WP_089891681.1, WP_089897316.1, WP_089896801.1, WP_089904025.1, WP_089903993.1, WP_089891305.1, WP_089889519.1, WP_089893125.1, WP_089900897.1, WP_089904340.1, WP_089899866.1, WP_089900744.1, WP_089896567.1, WP_089897891.1